Base excision repair - Vreelandella piezotolerans
KEGG pathway hpiz03410
Organism: Vreelandella piezotolerans (Prokaryotes > Bacteria > other Gammaproteobacteria > Vreelandella)
Projected from a reference pathway through KEGG orthologs, so not all of it need apply to this organism.
Class: Genetic Information Processing > Replication and repair

Base excision repair (BER) is the predominant DNA damage repair pathway for the processing of small base lesions, derived from oxidation and alkylation damages. BER is normally defined as DNA repair initiated by lesion-specific DNA glycosylases and completed by either of the two sub-pathways: short-patch BER where only one nucleotide is replaced and long-patch BER where 2-13 nucleotides are replaced. Each sub-pathway of BER relies on the formation of protein complexes that assemble at the site of the DNA lesion and facilitate repair in a coordinated fashion. This process of complex formation appears to provide an increase in specificity and efficiency to the BER pathway, thereby facilitating the maintenance of genome integrity by preventing the accumulation of highly toxic repair intermediates.

## Genes
nth (GYM47_09190): endonuclease III [K10773; EC 3.2.2.-, 4.2.99.18]
ung (GYM47_07795): uracil-DNA glycosylase [K03648; EC 3.2.2.27]
mutY (GYM47_14670): A/G-specific adenine glycosylase [K03575; EC 3.2.2.31]
GYM47_03455: DNA-3-methyladenine glycosylase [K03652; EC 3.2.2.21]
mutM (GYM47_02615): bifunctional DNA-formamidopyrimidine glycosylase/DNA-(apurinic or apyrimidinic site) lyase [K10563; EC 3.2.2.23, 4.2.99.18]
GYM47_17525: DNA-3-methyladenine glycosylase 2 family protein [K01247; EC 3.2.2.21]
GYM47_15615: DNA-3-methyladenine glycosylase I [K01246; EC 3.2.2.20]
xth (GYM47_17915): exodeoxyribonuclease III [K01142; EC 3.1.11.2]
xthA (GYM47_10235): exodeoxyribonuclease III [K01142; EC 3.1.11.2]
nfo (GYM47_09850): deoxyribonuclease IV [K01151; EC 3.1.21.2]
polA (GYM47_14575): DNA polymerase I [K02335; EC 2.7.7.7]
GYM47_02485: DHH family phosphoesterase [K07462; EC 3.1.-.-]
ligB (GYM47_00310): NAD-dependent DNA ligase LigB [K01972; EC 6.5.1.2]
ligA (GYM47_03780): NAD-dependent DNA ligase LigA [K01972; EC 6.5.1.2]
